Reactions with no subsystem in Nitrincola lacisaponensis 4CA
Subsystem of EMBL GEMs Nitrincola lacisaponensis 4CA, a genome-scale metabolic model of Nitrincola lacisaponensis 4CA. It holds 18 reactions and 15 genes.

reaction | equation | compartment | EC | gene rule | PMID
Arsenate reductase (thioredoxin) | Arsenate + Reduced thioredoxin => Arsenite + H2O + Oxidized thioredoxin | cytosol | 1.20.4.4 | WP_036549194.1 | -
CYSS2 | O-Acetyl-L-serine + Thiosulfate => Acetate + S-Sulfo-L-cysteine | cytosol | 2.5.1.47 | WP_036547268.1 | -
3 hydroxyacyl CoA dehydratase  3 hydroxydodecanoyl CoA | (S)-3-Hydroxydodecanoyl-CoA <=> H2O + Trans Dodec 2 enoyl CoA | cytosol | - | WP_036545895.1 | -
Flavodoxin reductase (NADPH) | H+ + Nicotinamide adenine dinucleotide phosphate - reduced + Flavodoxin (oxidized) - obsolete => Nicotinamide adenine dinucleotide phosphate + Flavodoxin (reduced) - obsolete | cytosol | 1.19.1.1, 1.19.1. | WP_036545548.1 and WP_036550058.1 | -
Glutaredoxin reductase | Glutaredoxin (oxidized) + 2 Reduced glutathione => Glutaredoxin (reduced) + Oxidized glutathione | cytosol | 1.8.4.2 | WP_036545016.1 or WP_036549003.1 | -
3-ketoacyl-CoA thiolase | 3-Oxohexanoyl-CoA + Coenzyme A => Acetyl-CoA + Butanoyl-CoA | cytosol | 2.3.1.9 | WP_036544556.1 or WP_036545888.1 | -
Hydroxymethylglutaryl CoA synthase (ir) | Acetoacetyl-CoA + Acetyl-CoA + H2O => Coenzyme A + H+ + Hydroxymethylglutaryl CoA | cytosol | 2.3.3.10 | WP_036545030.1 | -
Hydroxymethylglutaryl CoA reductase (ir) | 2 H+ + 2 Nicotinamide adenine dinucleotide phosphate - reduced + Hydroxymethylglutaryl CoA => Coenzyme A + 2 Nicotinamide adenine dinucleotide phosphate + R Mevalonate | cytosol | 1.1.1.34 | WP_036545026.1 | -
3-ketoacyl-CoA thiolase | 3-Oxooctanoyl-CoA + Coenzyme A => Acetyl-CoA + Hexanoyl-CoA (n-C6:0CoA) | cytosol | 2.3.1.9 | WP_036544556.1 | -
3-ketoacyl-CoA thiolase | 3-Oxodecanoyl-CoA + Coenzyme A => Acetyl-CoA + Octanoyl-CoA (n-C8:0CoA) | cytosol | 2.3.1.9 | WP_036544556.1 | -
3-ketoacyl-CoA thiolase | 3-Oxododecanoyl-CoA + Coenzyme A => Acetyl-CoA + Decanoyl-CoA (n-C10:0CoA) | cytosol | 2.3.1.9 | WP_036544556.1 | -
3-ketoacyl-CoA thiolase | 3-Oxotetradecanoyl-CoA + Coenzyme A => Acetyl-CoA + Dodecanoyl-CoA (n-C12:0CoA) | cytosol | 2.3.1.9 | WP_036544556.1 | -
3-ketoacyl-CoA thiolase | 3-Oxohexadecanoyl-CoA + Coenzyme A => Acetyl-CoA + Tetradecanoyl-CoA (n-C14:0CoA) | cytosol | 2.3.1.9 | WP_036544556.1 | -
OP4ENH3 | H2O + 2-Oxopent-4-enoate => 4-Hydroxy-2-oxopentanoate | cytosol | 4.2.1.80 | WP_036545060.1 | -
HOPNTAL3 | 4-Hydroxy-2-oxopentanoate => Acetaldehyde + Pyruvate | cytosol | 4.1.3.39 | WP_036545064.1 | -
Alcohol dehydrogenase (ethanol, NADP) | Acetaldehyde + H+ + Nicotinamide adenine dinucleotide phosphate - reduced => Ethanol + Nicotinamide adenine dinucleotide phosphate | cytosol | 1.1.1.71 | WP_036544430.1 | -
Phosphoglycerate mutase | 3-Phospho-D-glycerate <=> D-Glycerate 2-phosphate | cytosol | 5.4.2.12 | WP_036545924.1 | -
Biomass reaction | 0.000215957 10-Formyltetrahydrofolate + 0.497466 L-Alanine + 0.000215957 S-Adenosyl-L-methionine + 0.286451 L-Arginine + 0.233442 L-Asparagine + 0.233442 L-Aspartate + 52.4155 ATP + 0.00504062 Calcium + 0.00504062 Chloride + 0.000557809 Coenzyme A + 9.68419e-05 Co2+ + 0.129292 CTP + 0.000686609 Cu2+ + 0.0886878 L-Cysteine + 0.0253397 DATP + 0.0261638 DCTP + 0.0261638 DGTP + 0.0253397 DTTP + 0.000215957 Flavin adenine dinucleotide oxidized + 0.00650293 Fe2+ + 0.00756142 Fe3+ + 0.254849 L-Glutamine + 0.254849 L-Glutamate + 0.59329 Glycine + 0.208303 GTP + 47.0666 H2O + 0.0917461 L-Histidine + 0.281354 L-Isoleucine + 0.189029 Potassium + 0.436303 L-Leucine + 0.332324 L-Lysine + 0.148832 L-Methionine + 0.00840103 Magnesium + 0.000215957 5,10-Methylenetetrahydrofolate + 0.000669178 Mn2+ + 9.68419e-05 Menaquinol 8 + 0.00177318 Nicotinamide adenine dinucleotide + 0.000432883 Nicotinamide adenine dinucleotide phosphate + 0.179414 L-Phenylalanine + 0.214074 L-Proline + 0.000215957 Pyridoxal 5'-phosphate + 0.000215957 Riboflavin + 0.208977 L-Serine + 0.004201 Sulfate + 0.000215957 5,6,7,8-Tetrahydrofolate + 0.000215957 Thiamine diphosphate + 0.245675 L-Threonine + 0.0550478 L-Tryptophan + 0.133541 L-Tyrosine + 0.0968419 Undecaprenyl-diphospho-N-acetylmuramoyl-(N-acetylglucosamine)-L-ala-D-glu-meso-2,6-diaminopimeloyl-D-ala-D-ala + 0.139553 UTP + 0.409798 L-Valine + 0.000330231 Zinc => 52.2462 ADP + 52.2462 H+ + 52.242 Phosphate + 0.749462 Diphosphate | cytosol | - | - | -